Organism: Buceros rhinoceros silvestris. Proteins placed by automatic annotation (unreviewed entries).

Sub-pathway: (S)-lactate from pyruvate
Step 1 of 1: L-lactate dehydrogenase (EC 1.1.1.27). Genes: N320_08196 (A0A091HAA1), N320_08326 (A0A091HT43)
  (S)-lactate + NAD(+) = pyruvate + NADH + H(+) [RHEA:23444]

Pathway: pyruvate fermentation to lactate (fermentation) in Buceros rhinoceros silvestris.
